L-arginine degradation via AST pathway in Marinomonas spartinae

Class: Amino-acid degradation. Proteins placed by automatic annotation (unreviewed entries).

Sub-pathway: L-glutamate and succinate from L-arginine
Step 2 of 5: N-succinylarginine dihydrolase (EC 3.5.3.23). Genes: astB (MSP8886_00811, A0A1A8T7I2)
  N(2)-succinyl-L-arginine + 2 H2O + 2 H(+) = N(2)-succinyl-L-ornithine + 2 NH4(+) + CO2 [RHEA:19533]
Step 4 of 5: succinylglutamate-semialdehyde dehydrogenase (EC 1.2.1.71). Genes: astD (MSP8886_00812, A0A1A8T559)
  N-succinyl-L-glutamate 5-semialdehyde + NAD(+) + H2O = N-succinyl-L-glutamate + NADH + 2 H(+) [RHEA:10812]
Step 5 of 5: succinylglutamate desuccinylase (EC 3.5.1.96). Genes: astE (MSP8886_02437, A0A1A8TGX5)
  N-succinyl-L-glutamate + H2O = L-glutamate + succinate [RHEA:15169]
